One subsystem of AGORA2 Shigella sonnei 3226 85, a genome-scale metabolic model of Shigella sonnei 3226 85, version 2.01: 23 reactions and 19 genes.

- 2 ATP + L-glutamine + H2O + Bicarbonate => 2 ADP + Carbamoyl phosphate + L-glutamate + 2 H+ + phosphate in the cytosol. Carbamoyl-Phosphate Synthase (Glutamine-Hydrolysing) (EC 6.3.5.5), encoded by (Shigella_sonnei_3226_85__.RAST.CDS.398 or Shigella_sonnei_3226_85__.RAST.CDS.397) and Shigella_sonnei_3226_85__.RAST.CDS.399.
- L-aspartate + Carbamoyl phosphate => N-Carbamoyl-L-aspartate + H+ + phosphate in the cytosol. aspartate carbamoyltransferase (EC 2.1.3.2), encoded by Shigella_sonnei_3226_85__.RAST.CDS.150 or Shigella_sonnei_3226_85__.RAST.CDS.149.
- (S)-dihydroorotate + H2O <=> N-Carbamoyl-L-aspartate + H+ in the cytosol. Dihydroorotase (EC 3.5.2.3), encoded by Shigella_sonnei_3226_85__.RAST.CDS.1653.
- ATP + L-glutamine + H2O + UTP => ADP + CTP + L-glutamate + 2 H+ + phosphate in the cytosol. CTP Synthase (Glutamine) (EC 6.3.4.2), encoded by Shigella_sonnei_3226_85__.RAST.CDS.3895.
- (S)-dihydroorotate + Ubiquinone-8 => Orotate + Ubiquinol-8 in the cytosol. dihydoorotic acid dehydrogenase (quinone8) (EC 1.3.5.2), encoded by Shigella_sonnei_3226_85__.RAST.CDS.1517.
- Orotate + 5-Phospho-alpha-D-ribose 1-diphosphate => Orotidine 5-phosphate + Diphosphate in the cytosol. Orotidine-5-phosphate pyrophosphate phosphoribosyltransferase (EC 2.4.2.10), encoded by Shigella_sonnei_3226_85__.RAST.CDS.4831.
- H+ + Orotidine 5-phosphate => CO2 + UMP in the cytosol. Orotidine-5-Phosphate Decarboxylase (EC 4.1.1.23), encoded by Shigella_sonnei_3226_85__.RAST.CDS.2634.
- (S)-dihydroorotate + Menaquinone 8 => Menaquinol 8 + Orotate in the cytosol. dihydroorotic acid (menaquinone-8) (EC 1.3.5.2), encoded by Shigella_sonnei_3226_85__.RAST.CDS.1517.
- ATP + Uridine => ADP + H+ + UMP in the cytosol. Uridine Kinase (ATP:Uridine) (EC 2.7.1.213, 2.7.1.48), encoded by Shigella_sonnei_3226_85__.RAST.CDS.2927.
- Cytidine + dCTP => CMP + dCDP + H+ in the cytosol. cytidine kinase (dCTP:Cytidine) (EC 2.7.1.48), encoded by Shigella_sonnei_3226_85__.RAST.CDS.2927.
- Cytidine + dUTP => CMP + dUDP + H+ in the cytosol. cytidine kinase (dUTP:Cytidine) (EC 2.7.1.48), encoded by Shigella_sonnei_3226_85__.RAST.CDS.2927.
- Cytidine + dATP => CMP + dADP + H+ in the cytosol. cytidine kinase (dATP:Cytidine) (EC 2.7.1.48), encoded by Shigella_sonnei_3226_85__.RAST.CDS.2927.
- Cytidine + dGTP => CMP + dGDP + H+ in the cytosol. cytidine kinase (dGTP:Cytidine) (EC 2.7.1.48), encoded by Shigella_sonnei_3226_85__.RAST.CDS.2927.
- Cytidine + dTTP => CMP + dTDP + H+ in the cytosol. cytidine kinase (dTTP:Cytidine) (EC 2.7.1.48), encoded by Shigella_sonnei_3226_85__.RAST.CDS.2927.
- GTP + Uridine => GDP + H+ + UMP in the cytosol. uridine kinase (GTP:Uridine) (EC 2.7.1.48), encoded by Shigella_sonnei_3226_85__.RAST.CDS.2927.
- ITP(3-) + Uridine => H+ + IDP(3-) + UMP in the cytosol. uridine kinase (ITP:Uridine) (EC 2.7.1.48), encoded by Shigella_sonnei_3226_85__.RAST.CDS.2927.
- Uridine + UTP => H+ + UDP + UMP in the cytosol. uridine kinase (UTP:Uridine) (EC 2.7.1.48), encoded by Shigella_sonnei_3226_85__.RAST.CDS.2927.
- dCTP + Uridine => dCDP + H+ + UMP in the cytosol. uridine kinase (dCTP:Uridine) (EC 2.7.1.48), encoded by Shigella_sonnei_3226_85__.RAST.CDS.2927.
- dUTP + Uridine => dUDP + H+ + UMP in the cytosol. uridine kinase (dUTP:Uridine) (EC 2.7.1.48), encoded by Shigella_sonnei_3226_85__.RAST.CDS.2927.
- dATP + Uridine => dADP + H+ + UMP in the cytosol. uridine kinase (dATP:Uridine) (EC 2.7.1.48), encoded by Shigella_sonnei_3226_85__.RAST.CDS.2927.
- dGTP + Uridine => dGDP + H+ + UMP in the cytosol. uridine kinase (dGTP:Uridine) (EC 2.7.1.48), encoded by Shigella_sonnei_3226_85__.RAST.CDS.2927.
- dTTP + Uridine => dTDP + H+ + UMP in the cytosol. uridine kinase (dTTP:Uridine) (EC 2.7.1.48), encoded by Shigella_sonnei_3226_85__.RAST.CDS.2927.
- alpha-D-Ribose 5-phosphate + uracil <=> H2O + Pseudouridine 5-phosphate in the cytosol. yUMP synthetase (EC 4.2.1.70), encoded by (Shigella_sonnei_3226_85__.RAST.CDS.3212 and Shigella_sonnei_3226_85__.RAST.CDS.4329) or (Shigella_sonnei_3226_85__.RAST.CDS.1677 and Shigella_sonnei_3226_85__.RAST.CDS.5206 and Shigella_sonnei_3226_85__.RAST.CDS.3064 and Shigella_sonnei_3226_85__.RAST.CDS.426 and Shigella_sonnei_3226_85__.RAST.CDS.2653 and Shigella_sonnei_3226_85__.RAST.CDS.1726).

Subsystem: Pyrimidine synthesis